Organism: Oryza sativa Kitaake
Source: MapMan bin assignment (PLAZA 5.0)

Genes assigned to this bin (6):
OsKitaake06g250400, OsKitaake06g255500, OsKitaake01g257400, OsKitaake04g271800, OsKitaake02g049500, OsKitaake05g218000

MapMan bin: Protein homeostasis > ubiquitin-proteasome system > ubiquitin-fold protein conjugation > ubiquitin conjugation (ubiquitylation) > ubiquitin-fold protein (UBQ)
Identifier: 19.2.2.1.1
Parent bin: Protein homeostasis > ubiquitin-proteasome system > ubiquitin-fold protein conjugation > ubiquitin conjugation (ubiquitylation)
